One subsystem of AGORA2 Fusobacterium necrophorum subsp funduliforme Fnf 1007, a genome-scale metabolic model of Fusobacterium necrophorum subsp funduliforme Fnf 1007, version 2.01: 16 reactions and 27 genes.

reaction | equation | compartment | EC | gene rule | PMID
1-Pyrroline-4-hydroxy-2-carboxylate aminohydrolase (decyclizing) | 1-Pyrroline-4-hydroxy-2-carboxylate + H2O + H+ <-> 2,5-Dioxopentanoate + Ammonium | cytosol | 3.5.4.22 | HMPREF1127_RS08065 or WP_005963736.1 | -
5-deoxyadenosine nuclosidase | 5-Deoxyadenosine + H2O -> 5-deoxyribose + Adenine | cytosol | - | - | -
N-acetylornithine carbamoyltransferase | N(2)-acetyl-L-ornithine + Carbamoyl phosphate -> N-Acetyl-L-citrulline + phosphate | cytosol | 2.1.3.9 | WP_005956500.1 or WP_005963747.1 | -
arginine decarboxylase | L-arginine + H+ -> agmatinium(2+) + CO2 | cytosol | 4.1.1.19 | WP_005963810.1 or HMPREF1127_RS08640 | -
Creatinine iminohydrolase | creatinine + H2O + H+ <-> N-Methylhydantoin + Ammonium | cytosol | - | HMPREF1127_RS08075 | -
L-Erythro-4-Hydroxyglutamate:2-Oxoglutarate Aminotransferase | 2-Oxoglutarate + erythro-4-hydroxy-L-glutamate(1-) -> 4-hydroxy-2-oxoglutarate(2-) + L-glutamate | cytosol | 2.6.1.1 | HMPREF1127_RS05825 or HMPREF1127_RS08925 or WP_005963465.1 or HMPREF1127_RS07380 or WP_005959574.1 or HMPREF1127_RS09765 | -
ornithine transacetylase | N(2)-acetyl-L-ornithine + L-glutamate <-> N-acetyl-L-glutamate(2-) + Ornithine | cytosol | 2.3.1.35 | 1161424.3.1974_17.peg | -
gamma-glutamyl-gamma aminobutyric acid dehydrogenase | gamma-glutamyl-gamma-butyraldehyde + H2O + NADP+ <-> gamma-glutamyl-gamma aminobutyric acid + 2 H+ + NADPH | cytosol | 1.2.1.- | WP_005964545.1 or HMPREF1127_RS09910 | -
Gamma-glutamyl-gamma aminobutyric acid dehydrogenase, NAD | gamma-glutamyl-gamma-butyraldehyde + H2O + NAD+ <-> gamma-glutamyl-gamma aminobutyric acid + 2 H+ + NADH | cytosol | 1.2.1.- | WP_005964545.1 or HMPREF1127_RS09910 | -
Glutathionylspermidine amidase | Glutathionylspermidine + H2O -> Reduced glutathione + Spermidine | cytosol | 3.5.1.78 | HMPREF1127_RS09800 | -
Spermidine:putrescine 4-aminobutyltransferase | Putrescine + Spermidine <-> trimethylenediaminium + Homospermidine | cytosol | - | WP_009006330.1 | -
methylthioadenosine nucleosidase | 5-Methylthioadenosine + H2O -> 5-Methylthio-D-ribose + Adenine | cytosol | 3.2.2.16 | HMPREF1127_RS08185 and HMPREF1127_RS08185 | -
5-methylthioribose kinase | 5-Methylthio-D-ribose + ATP -> 5-Methylthio-5-deoxy-D-ribose 1-phosphate + ADP + H+ | cytosol | 2.7.1.100 | HMPREF1127_RS05805 or WP_005962560.1 | -
5-Methylthioribose-1-Phosphate Isomerase | 5-Methylthio-5-deoxy-D-ribose 1-phosphate <-> 5-Methylthio-5-deoxy-D-ribulose 1-phosphate | cytosol | 5.3.1.23 | WP_005959604.1 or HMPREF1127_RS05810 | -
Urea:carbon-dioxide ligase (ADP-forming), irreversible | ATP + Bicarbonate + Urea -> ADP + Allophanate + H+ + phosphate | cytosol | - | WP_005963527.1 | -
allophanate hydrolase | Allophanate + H2O + 3 H+ -> 2 CO2 + 2 Ammonium | cytosol | 3.5.1.54 | WP_005963523.1 or (HMPREF1127_RS07600 and HMPREF1127_RS07605) | -

Genes: HMPREF1127_RS08065, WP_005963736.1, WP_005956500.1, WP_005963747.1, WP_005963523.1, HMPREF1127_RS07600, HMPREF1127_RS07605, WP_005963810.1, HMPREF1127_RS08640, HMPREF1127_RS08075, HMPREF1127_RS05825, HMPREF1127_RS08925, WP_005963465.1, HMPREF1127_RS07380, WP_005959574.1, HMPREF1127_RS09765, WP_005964545.1, HMPREF1127_RS09910, HMPREF1127_RS09800, HMPREF1127_RS08185, WP_005959604.1, HMPREF1127_RS05810, HMPREF1127_RS05805, WP_005962560.1, 1161424.3.1974_17.peg, WP_009006330.1, WP_005963527.1

Subsystem: Arginine and proline metabolism